One subsystem of EMBL GEMs Nitrosovibrio tenuis Nv1, a genome-scale metabolic model of Nitrosovibrio tenuis Nv1: 12 reactions and 13 genes.
The model file names no subsystems; reactions are grouped by the subsystem or pathway that their identifiers have in BiGG, VMH, KEGG or MetaCyc, so a group may be only a fragment of its pathway.

reaction | equation | compartment | EC | gene rule | PMID
Glucose 6-phosphate dehydrogenase | D-Glucose 6-phosphate + Nicotinamide adenine dinucleotide phosphate <-> 6-phospho-D-glucono-1,5-lactone + H+ + Nicotinamide adenine dinucleotide phosphate - reduced | cytosol | 1.1.1.49 | WP_090828212.1 or WP_090828684.1 | -
6-phosphogluconolactonase | 6-phospho-D-glucono-1,5-lactone + H2O -> 6-Phospho-D-gluconate + H+ | cytosol | 3.1.1.31 | WP_090828908.1 | -
Phosphogluconate dehydrogenase | 6-Phospho-D-gluconate + Nicotinamide adenine dinucleotide phosphate -> CO2 + Nicotinamide adenine dinucleotide phosphate - reduced + D-Ribulose 5-phosphate | cytosol | 1.1.1.44 | WP_090828685.1 or WP_090828906.1 | -
Ribulose 5-phosphate 3-epimerase | D-Ribulose 5-phosphate <-> D-Xylulose 5-phosphate | cytosol | 5.1.3.1 | WP_090826223.1 | -
Transketolase | Alpha-D-Ribose 5-phosphate + D-Xylulose 5-phosphate <-> Glyceraldehyde 3-phosphate + Sedoheptulose 7-phosphate | cytosol | 2.2.1.1 | WP_090828781.1 or WP_090829085.1 | -
Transaldolase | Glyceraldehyde 3-phosphate + Sedoheptulose 7-phosphate <-> D-Erythrose 4-phosphate + D-Fructose 6-phosphate | cytosol | 2.2.1.2 | WP_090828905.1 | -
Sedoheptulose 1,7-bisphosphate D-glyceraldehyde-3-phosphate-lyase | Sedoheptulose 1,7-bisphosphate <-> Dihydroxyacetone phosphate + D-Erythrose 4-phosphate | cytosol | 4.1.2.13 | WP_090829089.1 | -
Transketolase | D-Erythrose 4-phosphate + D-Xylulose 5-phosphate <-> D-Fructose 6-phosphate + Glyceraldehyde 3-phosphate | cytosol | 2.2.1.1 | WP_090828781.1 or WP_090829085.1 | -
Phosphofructokinase (s7p) | ATP + Sedoheptulose 7-phosphate -> ADP + H+ + Sedoheptulose 1,7-bisphosphate | cytosol | 2.7.1.11 | WP_090826663.1 | -
Ribose-5-phosphate isomerase | Alpha-D-Ribose 5-phosphate <-> D-Ribulose 5-phosphate | cytosol | 5.3.1.6 | WP_090829051.1 | -
Glucose 6 phosphate isomerase | D-Glucose 6-phosphate <-> Beta D glucose 6 phosphate | cytosol | 5.3.1.9 | WP_090828688.1 | -
Beta-D-Glucose-6-phosphate NADP+ 1-oxoreductase | Nicotinamide adenine dinucleotide phosphate + Beta D glucose 6 phosphate -> 6-phospho-D-glucono-1,5-lactone + H+ + Nicotinamide adenine dinucleotide phosphate - reduced | cytosol | 1.1.1.49 | WP_090828212.1 | -

Genes: WP_090829089.1, WP_090828212.1, WP_090828684.1, WP_090828688.1, WP_090828685.1, WP_090828906.1, WP_090826663.1, WP_090828908.1, WP_090826223.1, WP_090829051.1, WP_090828905.1, WP_090828781.1, WP_090829085.1

Subsystem: Pentose phosphate pathway